Organism: Salvia bowleyana
Source: MapMan bin assignment (PLAZA 5.0)

Subgroup 1 (2):
SalBow5G5168, SalBow7G1046

Subgroup 2 (3):
SalBow3G0064, SalBow3G0468, SalBow3G1270

Subgroup 3 (5):
SalBow4G3147, SalBow2G3012, SalBow2G0983, SalBow4G0982, SalBow1G5757

Subgroup 4 (4):
SalBow4G3203, SalBow4G0961, SalBow6G1081, SalBow3G0542

MapMan bin: Lipid metabolism > lipid degradation > phospholipase activities > phospholipase A2 activities
Identifier: 5.7.2.2
Parent bin: Lipid metabolism > lipid degradation > phospholipase activities
Child terms with annotated genes: Lipid metabolism > lipid degradation > phospholipase activities > phospholipase A2 activities > phospholipase A2 (sPLA2) (2); Lipid metabolism > lipid degradation > phospholipase activities > phospholipase A2 activities > phospholipase A2 (pPLA2-I) (3); Lipid metabolism > lipid degradation > phospholipase activities > phospholipase A2 activities > phospholipase A2 (pPLA2-II) (5); Lipid metabolism > lipid degradation > phospholipase activities > phospholipase A2 activities > phospholipase A2 (pPLA2-III) (4)
